# Protein export - Microbacterium paraoxydans
KEGG pathway mpao03060
Organism: Microbacterium paraoxydans (Prokaryotes > Bacteria > Actinomycetota > Microbacterium)
The steps and any description are KEGG's general ones. This genome's genes are matched to them by orthology.
Class: Genetic Information Processing > Folding, sorting and degradation

Genes
* secY (IZR02_13060): preprotein translocase subunit SecY [K03076]
* secE (IZR02_12770): preprotein translocase subunit SecE [K03073]
* secG (IZR02_09970): preprotein translocase subunit SecG [K03075]
* secD (IZR02_08480): protein translocase subunit SecD [K03072]
* secF (IZR02_08475): protein translocase subunit SecF [K03074]
* IZR02_08485: preprotein translocase subunit YajC [K03210]
* yidC (IZR02_13520): membrane protein insertase YidC [K03217]
* yidC (IZR02_16705): membrane protein insertase YidC [K03217]
* secA (IZR02_06015): preprotein translocase subunit SecA [K03070; EC 7.4.2.8]
* ffh (IZR02_07495): signal recognition particle protein [K03106; EC 3.6.5.4]
* ffs (IZR02_12595): signal recognition particle sRNA small type [K01983]
* ftsY (IZR02_07470): signal recognition particle-docking protein FtsY [K03110]
* tatA (IZR02_08050): twin-arginine translocase TatA/TatE family subunit [K03116]
* IZR02_05555: twin-arginine translocase TatA/TatE family subunit [K03117]
* tatC (IZR02_08055): twin-arginine translocase subunit TatC [K03118]
* lepB (IZR02_07580): signal peptidase I [K03100; EC 3.4.21.89]
* IZR02_00535: signal peptidase II [K03101; EC 3.4.23.36]
* IZR02_00570: signal peptidase II [K03101; EC 3.4.23.36]
* lspA (IZR02_10250): signal peptidase II [K03101; EC 3.4.23.36]
* IZR02_14095: signal peptidase II [K03101; EC 3.4.23.36]
* IZR02_10070: signal peptidase I [K13280; EC 3.4.21.89]
